One subsystem of Cryptococcus neoformans var. grubii H99 (sysyboom/iCNG99), a genome-scale metabolic model of Cryptococcus neoformans: 3 reactions and 6 genes.

1. Chloroacetaldehyde:NAD+ oxidoreductase, EC 1.2.1.3
   NAD+ + H2O + Chloroacetaldehyde ⇌ NADH + 2 H+ + Chloroacetic acid  (cytoplasm)
   Genes: CNAG_06010 or CNAG_06018 or CNAG_01078 or CNAG_05113 or CNAG_06628
   Note: homology;annotation

2. Chloroacetic acid halidohydrolase, EC 3.8.1.2, 3.8.1.3
   H2O + Chloroacetic acid → Hydrochloric acid + H+ + Glycolate  (cytoplasm)
   Genes: CNAG_04470
   Note: homology;annotation

3. Chloroacetaldehyde:NAD+ oxidoreductase, EC 1.2.1.3
   NAD+ + H2O + Chloroacetaldehyde ⇌ NADH + 2 H+ + Chloroacetic acid  (mitochondria)
   Genes: CNAG_06010 or CNAG_06018 or CNAG_01078 or CNAG_05113 or CNAG_06628
   Note: homology;annotation

Subsystem: Chloroalkane and chloroalkene degradation